Protein modification > cysteine disulfide formation > chloroplast > protein disulfide isomerase (SCO2/CYO1)
Oryza brachyantha, MapMan bin assignment (PLAZA 5.0)

Identifier: 18.12.2.3
Parent bin: Protein modification > cysteine disulfide formation > chloroplast

Genes assigned to this bin (1):
- OB09G19330
